Phospholipid metabolism in [Ruminococcus] lactaris ATCC 29176

Class: Lipid metabolism. Proteins placed by automatic annotation (unreviewed entries).

Member: acyl phosphate:glycerol-3-phosphate acyltransferase (EC 2.3.1.275). Genes: plsY (RUMLAC_01726, B5CQI0)
  an acyl phosphate + sn-glycerol 3-phosphate = a 1-acyl-sn-glycero-3-phosphate + phosphate [RHEA:34075]
Member: phosphate acyltransferase (EC 2.3.1.274). Genes: plsX (RUMLAC_01796, B5CQP9)
  a fatty acyl-[ACP] + phosphate = an acyl phosphate + holo-[ACP] [RHEA:42292]
